DNA replication in Rhodococcus (subgen. Prescottella) agglutinans

Class: Genetic information processing. Proteins placed by automatic annotation (unreviewed entries).

Member: ribonucleoside-diphosphate reductase (EC 1.17.4.1). Genes: nrdF (EGT67_02155, A0A3S3AJ30), nrdF (EGT67_20730, A0A438BAC5), nrdE (EGT67_02160, A0A438BJY6)
  a 2'-deoxyribonucleoside 5'-diphosphate + [thioredoxin]-disulfide + H2O = a ribonucleoside 5'-diphosphate + [thioredoxin]-dithiol [RHEA:23252]
